Sulfur metabolism in Macaca mulatta

Class: Energy metabolism. Proteins placed by automatic annotation (unreviewed entries).

Member: sulfite oxidase (EC 1.8.3.1). Genes: SUOX (A0A5F8AS39)
  sulfite + O2 + H2O = sulfate + H2O2 [RHEA:24600]
